Organism: Vaccinium macrocarpon
Source: MapMan bin assignment (PLAZA 5.0)

Genes assigned to this bin (1):
- vmacro04273

MapMan bin: Cell cycle organisation > mitosis and meiosis > meiotic recombination > DNA strand exchange > DMC1-recruitment protein (BRCA2)
Identifier: 13.3.5.4.2
Parent bin: Cell cycle organisation > mitosis and meiosis > meiotic recombination > DNA strand exchange
